Organism: Populus trichocarpa
Source: MapMan bin assignment (PLAZA 5.0)

Genes assigned to this bin (14):
LOC18094647 LOC7476651 Potri.015G117700 LOC7466942 LOC7475007 LOC7481603 LOC7496792 LOC7460672 LOC7457632 LOC7458480 Potri.010G135400 LOC18095372 Potri.006G006900 LOC7481522

MapMan bin: Solute transport > carrier-mediated transport > ZIP family > metal cation transporter (ZIP)
Identifier: 24.2.11.1
Parent bin: Solute transport > carrier-mediated transport > ZIP family
